Fructose and mannose metabolism - Brucella pseudintermedia
KEGG pathway bpsn00051
Organism: Brucella pseudintermedia (Prokaryotes > Bacteria > Alphaproteobacteria > Brucella)
The steps and any description are KEGG's general ones. This genome's genes are matched to them by orthology.
Class: Metabolism > Carbohydrate metabolism

GDP-Man biosynthesis, Fru-6P => GDP-Man (module M01000, complete in this genome):
Step 1: D-Fructose 6-phosphate <=> D-Mannose 6-phosphate. D-Mannose 6-phosphate <=> D-Fructose 6-phosphate (R00772, EC 5.3.1.8). Catalysed by mannose-1-phosphate guanylyltransferase / mannose-6-phosphate isomerase: NIK97_00245.
Step 2: D-Mannose 6-phosphate <=> D-Mannose 1-phosphate (R01818, EC 5.4.2.8). Catalysed by phosphomannomutase: NIK97_00240.
Step 3: D-Mannose 1-phosphate => GDP-mannose. GTP + D-Mannose 1-phosphate <=> Diphosphate + GDP-mannose (R00885, EC 2.7.7.13). Catalysed by mannose-1-phosphate guanylyltransferase / mannose-6-phosphate isomerase: NIK97_00245.

GDP-L-Fuc biosynthesis, GDP-Man => GDP-L-Fuc (module M01016, complete in this genome):
Step 1: GDP-mannose => GDP-4-dehydro-6-deoxy-D-mannose. GDP-mannose <=> GDP-4-dehydro-6-deoxy-D-mannose + H2O (R00888, EC 4.2.1.47). Catalysed by GDPmannose 4,6-dehydratase: gmd (NIK97_14010).
Step 2: GDP-4-dehydro-6-deoxy-D-mannose => GDP-L-fucose. GDP-L-fucose + NADP+ <=> GDP-4-dehydro-6-deoxy-D-mannose + NADPH + H+ (R05692, EC 1.1.1.271). Catalysed by GDP-L-fucose synthase: NIK97_14015.

Further reactions:
- D-Fructose => D-Fructose 6-phosphate. ATP + D-Fructose <=> ADP + D-Fructose 6-phosphate (R00760, EC 2.7.1.4). Catalysed by fructokinase: NIK97_09975.
- D-Fructose 1,6-bisphosphate => D-Fructose 6-phosphate. D-Fructose 1,6-bisphosphate + H2O <=> D-Fructose 6-phosphate + Orthophosphate (R00762, EC 3.1.3.11). Catalysed by fructose-1,6-bisphosphatase I: NIK97_15395; fructose-1,6-bisphosphatase II / sedoheptulose-1,7-bisphosphatase: glpX (NIK97_04110).
- D-Fructose 1,6-bisphosphate <=> D-Glyceraldehyde 3-phosphate. D-Fructose 1,6-bisphosphate <=> Glycerone phosphate + D-Glyceraldehyde 3-phosphate (R01068, EC 4.1.2.13). Catalysed by fructose-bisphosphate aldolase, class I: NIK97_07245; fructose-bisphosphate aldolase, class II: fba (NIK97_15390).
- D-Glyceraldehyde 3-phosphate <=> Glycerone phosphate (R01015, EC 5.3.1.1). Catalysed by triosephosphate isomerase (TIM): tpiA (NIK97_03440).
- D-Fructose 1-phosphate <=> Glycerone phosphate + D-Glyceraldehyde (R02568, EC 4.1.2.13). Catalysed by fructose-bisphosphate aldolase, class I: NIK97_07245; fructose-bisphosphate aldolase, class II: fba.
- D-Mannose => D-Mannose 6-phosphate. Protein N(pi)-phospho-L-histidine + D-Mannose <=> Protein histidine + D-Mannose 6-phosphate (R02630, EC 2.7.1.191). Catalysed by mannose PTS system EIIA component: NIK97_08835.
- L-Rhamnose <=> L-Rhamnulose (R02437, EC 5.3.1.14). Catalysed by L-rhamnose isomerase / sugar isomerase: rhaI (NIK97_12855).
- 2,4-Diketo-3-deoxy-L-fuconate => (S)-Lactate. 2,4-Diketo-3-deoxy-L-fuconate + H2O <=> (S)-Lactate + Pyruvate (R10691, EC 3.7.1.26). Catalysed by 2,4-didehydro-3-deoxy-L-rhamnonate hydrolase: NIK97_10570, NIK97_18320.
- D-Sorbitol <=> D-Fructose. D-Sorbitol + NAD+ <=> D-Fructose + NADH + H+ (R00875, EC 1.1.1.-). Catalysed by galactitol 2-dehydrogenase / sorbitol dehydrogenase: NIK97_19775.
- alpha-D-Glucose <=> D-Fructose (R00878, EC 5.3.1.5). Catalysed by xylose isomerase: xylA (NIK97_13830).
- D-Sorbitol => Sorbitol 6-phosphate. Protein N(pi)-phospho-L-histidine + D-Sorbitol <=> Protein histidine + Sorbitol 6-phosphate (R05820, EC 2.7.1.198). Catalysed by glucitol/sorbitol PTS system EIIA component: NIK97_18950; glucitol/sorbitol PTS system EIIB component: NIK97_18955; glucitol/sorbitol PTS system EIIC component: NIK97_18960.
- L-Fucose => L-Fucono-1,5-lactone. L-Fucose + NAD+ <=> L-Fucono-1,5-lactone + NADH + H+ (R08926, EC 1.1.1.122). Catalysed by D-threo-aldose 1-dehydrogenase: NIK97_10715.
- L-Fuconate => 2-Dehydro-3-deoxy-L-fuconate. L-Fuconate <=> 2-Dehydro-3-deoxy-L-fuconate + H2O (R03688, EC 4.2.1.68). Catalysed by L-fuconate dehydratase: NIK97_10575.
- 2-Dehydro-3-deoxy-L-fuconate => 2,4-Diketo-3-deoxy-L-fuconate. 2-Dehydro-3-deoxy-L-fuconate + NAD+ <=> 2,4-Diketo-3-deoxy-L-fuconate + NADH + H+ (R10690, EC 1.1.1.434). Catalysed by 2-dehydro-3-deoxy-L-fuconate 4-dehydrogenase: NIK97_10565.
- alpha-L-Fucopyranose <=> beta-L-Fucopyranose (R10764, EC 5.1.3.29). Catalysed by L-fucose mutarotase: NIK97_04465.
- Mannitol <=> D-Fructose. Mannitol + NAD+ <=> D-Fructose + NADH + H+ (R00868, EC 1.1.1.67). Catalysed by mannitol 2-dehydrogenase: NIK97_19785.
- D-Mannitol 1-phosphate <=> Mannitol. D-Mannitol 1-phosphate + H2O <=> Mannitol + Orthophosphate (R02167, EC 3.1.3.22). Catalysed by mannitol-1-/sugar-/sorbitol-6-phosphatase: NIK97_02030.

Modules complete in this genome:
- GDP-L-Fuc biosynthesis, GDP-Man => GDP-L-Fuc (M01016)
- GDP-Man biosynthesis, Fru-6P => GDP-Man (M01000)
